Proteasomal Pup-dependent pathway in Mycolicibacterium mucogenicum DSM 44124

Class: Protein degradation. Proteins placed by automatic annotation (unreviewed entries).

Other members. Genes: prcA (C1S78_010290, A0A8E4RBG2), pafA (C1S78_010430, A0A8E4W548), prcB (C1S78_010285, A0A8E4W6F7), pup (C1S78_010280, A0A8H2JCH1), C1S78_010275 (A0A8H2JDA1)
